Alpha-ribazole biosynthesis in Baekduia soli

Class: Nucleoside biosynthesis. Proteins placed by automatic annotation (unreviewed entries).

Sub-pathway: alpha-ribazole from 5,6-dimethylbenzimidazole
Step 1 of 2: nicotinate-nucleotide--dimethylbenzimidazole phosphoribosyltransferase (EC 2.4.2.21). Genes: cobT (FSW04_05100, A0A5B8UCH2)
  5,6-dimethylbenzimidazole + nicotinate beta-D-ribonucleotide = alpha-ribazole 5'-phosphate + nicotinate + H(+) [RHEA:11196]
